Organism: Tripterygium wilfordii
Source: MapMan bin assignment (PLAZA 5.0)

Genes assigned to this bin (4):
TWI09G1273, TWI36G0571, TWI56G0692, TWI73G0019

MapMan bin: Nutrient uptake > sulfur assimilation > sulfate assimilation > ATP sulfurylase (APS)
Identifier: 25.2.1.1
Parent bin: Nutrient uptake > sulfur assimilation > sulfate assimilation
